Tetrahydrofolate biosynthesis in Arthrobacter oryzae

Class: Cofactor biosynthesis. Proteins placed by automatic annotation (unreviewed entries).

Sub-pathway: 2-amino-4-hydroxy-6-hydroxymethyl-7,8-dihydropteridine diphosphate from 7,8-dihydroneopterin triphosphate
Step 3 of 4: dihydroneopterin aldolase (EC 4.1.2.25). Genes: folB (D7003_00650, A0A3N0CJF9)
  7,8-dihydroneopterin = 6-hydroxymethyl-7,8-dihydropterin + glycolaldehyde [RHEA:10540]
Step 4 of 4: 2-amino-4-hydroxy-6-hydroxymethyldihydropteridine diphosphokinase (EC 2.7.6.3). Genes: folK (D7003_00655, A0A3N0CJG0)
  6-hydroxymethyl-7,8-dihydropterin + ATP = (7,8-dihydropterin-6-yl)methyl diphosphate + AMP + H(+) [RHEA:11412]

Sub-pathway: 7,8-dihydrofolate from 2-amino-4-hydroxy-6-hydroxymethyl-7,8-dihydropteridine diphosphate and 4-aminobenzoate
Step 1 of 2: dihydropteroate synthase (EC 2.5.1.15). Genes: folP (D7003_00645, A0A3N0CKQ1)
  (7,8-dihydropterin-6-yl)methyl diphosphate + 4-aminobenzoate = 7,8-dihydropteroate + diphosphate [RHEA:19949]

Not placed at a step:
Other members. Genes: D7003_19380 (A0A3N0BK49)
